# Monobactam biosynthesis - Cellulomonas gilvus
KEGG pathway cga00261
Organism: Cellulomonas gilvus (Prokaryotes > Bacteria > Actinomycetota > Cellulomonas)
Projected from a reference pathway through KEGG orthologs, so not all of it need apply to this organism.
Only part of this genome's gene assignments is listed here.
Class: Metabolism > Biosynthesis of other secondary metabolites

[Reactions]
L-Aspartate => 4-Phospho-L-aspartate. ATP + L-Aspartate <=> ADP + 4-Phospho-L-aspartate (R00480, EC 2.7.2.4). Catalysed by aspartate kinase: Celgi_2848.
Sulfate => Adenylyl sulfate. ATP + Sulfate <=> Diphosphate + Adenylyl sulfate (R00529, EC 2.7.7.4). Catalysed by sulfate adenylyltransferase subunit 1: Celgi_1091, Celgi_1494; sulfate adenylyltransferase subunit 2: Celgi_1090, Celgi_1495; sulfate adenylyltransferase: Celgi_1085.
Pyruvate + L-Aspartate 4-semialdehyde => (2S,4S)-4-Hydroxy-2,3,4,5-tetrahydrodipicolinate. L-Aspartate 4-semialdehyde + Pyruvate <=> (2S,4S)-4-Hydroxy-2,3,4,5-tetrahydrodipicolinate + H2O (R10147, EC 4.3.3.7). Catalysed by 4-hydroxy-tetrahydrodipicolinate synthase: Celgi_2059.
(2S,4S)-4-Hydroxy-2,3,4,5-tetrahydrodipicolinate => 2,3,4,5-Tetrahydrodipicolinate. 2,3,4,5-Tetrahydrodipicolinate + NAD+ + H2O <=> (2S,4S)-4-Hydroxy-2,3,4,5-tetrahydrodipicolinate + NADH + H+ (R04198, EC 1.17.1.8). Catalysed by 4-hydroxy-tetrahydrodipicolinate reductase: Celgi_2067.
(2S,4S)-4-Hydroxy-2,3,4,5-tetrahydrodipicolinate => 2,3,4,5-Tetrahydrodipicolinate. 2,3,4,5-Tetrahydrodipicolinate + NADP+ + H2O <=> (2S,4S)-4-Hydroxy-2,3,4,5-tetrahydrodipicolinate + NADPH + H+ (R04199, EC 1.17.1.8). Catalysed by 4-hydroxy-tetrahydrodipicolinate reductase: Celgi_2067.

[Other genes on the map]
Celgi_2847: aspartate-semialdehyde dehydrogenase [K00133; EC 1.2.1.11]
